Organism: Xenopus tropicalis

Inferred computationally, by protein orthology, from the curated human pathway; names of forms and residue numbers follow that pathway's proteins.

Steps (the source gives no order):

Reaction 1: Caspase mediated cleavage of HIP-55
Reaction: sh3glb2(1-430) -> sh3glb2(1-361) + sh3glb2(362-431)
Compartment: cytosol
Catalysed by: Caspase-3, cysteine-type endopeptidase activity (EC 3.4.22.-)
Where:
  Caspase-3 = complex of 2 CASP3(29-175):CASP3(176-277)
  CASP3(29-175):CASP3(176-277) = complex of casp3.2(176-277), casp3.2(29-175)
References, PMID: 11689006
Follows, from another pathway: Cleavage of Procaspase-3 by the apoptosome

Reaction 2: Caspase-mediated cleavage of alpha adducin
Reaction: ADD1 -> ADD1(634-737) + ADD1(1-633)
Compartment: cytosol
Catalysed by: Caspase-3, cysteine-type endopeptidase activity (EC 3.4.22.-)
References, PMID: 10823823
Follows, from another pathway: Cleavage of Procaspase-3 by the apoptosome

Reaction 3: Caspase mediated cleavage of alpha-II-Fodrin
Reaction: SPTAN1 -> SPTAN1(1-1185) + SPTAN1(1186-2472)
Compartment: cytosol
Catalysed by: Caspase-3, cysteine-type endopeptidase activity (EC 3.4.22.-)
References, PMID: 12655297, 9624143
Follows, from another pathway: Cleavage of Procaspase-3 by the apoptosome

Reaction 4: Caspase-mediated cleavage of vimentin at TNLD (429)
Reaction: VIM -> VIM(2-429) + VIM(430-466)
Compartment: cytosol
Catalysed by: active caspase-6, cysteine-type endopeptidase activity (EC 3.4.22.-)
Where:
  active caspase-6 = complex of 2 CASP6(24-179):CASP6(194-293)
  CASP6(24-179):CASP6(194-293) = complex of CASP6(194-293), CASP6(24-179)
References, PMID: 10469173, 11423904

Reaction 5: Caspase-mediated cleavage of vimentin at DSVD (85)
Reaction: VIM -> VIM(2-85) + VIM(86-466)
Compartment: cytosol
Catalysed by: Caspase-3, Caspase-7, cysteine-type endopeptidase activity (EC 3.4.22.-)
Where:
  Caspase-3, Caspase-7 = any of Caspase-3, Caspase-7
  Caspase-7 = complex of 2 CASP7(24-198):CASP7(207-303)
  CASP7(24-198):CASP7(207-303) = complex of CASP7(207-303), CASP7(24-198)
References, PMID: 10469173, 11423904
Follows, from another pathway: Cleavage of Procaspase-3 by the apoptosome; Cleavage of Procaspase-7 by the apoptosome

Reaction 6: Caspase-mediated cleavage of GAS2
Reaction: GAS2 -> GAS2(280-313) + GAS2(1-279)
Compartment: cytosol
Catalysed by: Caspase-3, Caspase-7, cysteine-type endopeptidase activity (EC 3.4.22.-)
References, PMID: 7489707, 10564664
Follows, from another pathway: Cleavage of Procaspase-3 by the apoptosome; Cleavage of Procaspase-7 by the apoptosome

Genes (8): add1, casp3.2, casp6, casp7, gas2, sh3glb2, sptan1, vim

These steps make up the pathway: Caspase-mediated cleavage of cytoskeletal proteins
Reactome R-XTR-264870

Parent pathway: Apoptotic cleavage of cellular proteins

References, PMID: 17599937, 12655297, 17254298